N-acetylmuramate degradation in Myroides pelagicus

Class: Amino-sugar metabolism. Proteins placed by automatic annotation (unreviewed entries).

Member: N-acetylmuramic acid 6-phosphate etherase (EC 4.2.1.126). Genes: murQ (GJV77_12080, A0A7K1GP12)
  N-acetyl-D-muramate 6-phosphate + H2O = N-acetyl-D-glucosamine 6-phosphate + (R)-lactate [RHEA:26410]
